Polyketide sugar unit biosynthesis - Aggregatibacter actinomycetemcomitans D11S-1
KEGG pathway aat00523
Organism: Aggregatibacter actinomycetemcomitans D11S-1 (Prokaryotes > Bacteria > other Gammaproteobacteria > Aggregatibacter)
Derived from the reference map by orthology, which does not show that the pathway is active here.
Class: Metabolism > Metabolism of terpenoids and polyketides

dTDP-L-Rha biosynthesis, Glc-1P => dTDP-L-Rha (module M00793, complete in this genome):
(1) D-Glucose 1-phosphate => dTDP-glucose. dTTP + D-Glucose 1-phosphate <=> Diphosphate + dTDP-glucose (R02328, EC 2.7.7.24). Catalysed by glucose-1-phosphate thymidylyltransferase: D11S_1709.
(2) dTDP-glucose => dTDP-4-oxo-6-deoxy-D-glucose. dTDP-glucose <=> dTDP-4-oxo-6-deoxy-D-glucose + H2O (R06513, EC 4.2.1.46). Catalysed by dTDP-glucose 4,6-dehydratase: D11S_1710.
(3) dTDP-4-oxo-6-deoxy-D-glucose <=> dTDP-4-dehydro-beta-L-rhamnose (R06514, EC 5.1.3.13). Catalysed by dTDP-4-dehydrorhamnose 3,5-epimerase: D11S_1707.
(4) dTDP-4-dehydro-beta-L-rhamnose => dTDP-L-rhamnose. dTDP-L-rhamnose + NADP+ <=> dTDP-4-dehydro-beta-L-rhamnose + NADPH + H+ (R02777, EC 1.1.1.133). Catalysed by dTDP-4-dehydrorhamnose reductase: D11S_1708.

Further reactions:
  dTDP-4-dehydro-beta-L-rhamnose => dTDP-6-deoxy-beta-L-talose. dTDP-6-deoxy-beta-L-talose + NAD+ <=> dTDP-4-dehydro-beta-L-rhamnose + NADH + H+ (R10190, EC 1.1.1.339). Catalysed by dTDP-6-deoxy-L-talose 4-dehydrogenase (NAD+): D11S_1703.

Modules complete in this genome:
  dTDP-L-Rha biosynthesis, Glc-1P => dTDP-L-Rha (M00793)
  dTDP-6-deoxy-L-Tal biosynthesis, Glc-1P => dTDP-6-deoxy-L-Tal (M01022)
